D-Arginine and D-ornithine metabolism in Ochrobactrum anthropi CTS 325
Subsystem of AGORA2 Ochrobactrum anthropi CTS 325, a genome-scale metabolic model of Ochrobactrum anthropi CTS 325, version 2.01. It holds 3 reactions and 3 genes.
Reactions are grouped by the subsystem they have in other AGORA2 strains.

reaction | equation | compartment | EC | gene rule | PMID
2OGAT: D-Arginine:2-oxoglutarate aminotransferase | 2-Oxocarboxylate + D-arginine <-> 5-Guanidino-2-oxopentanoate + D-Amino acid + proton | cytoplasm | - | IR196_RS18875 | -
OGAT: D-Ornithine:2-oxoglutarate aminotransferase | 2-Oxocarboxylate + D-ornithinium(1+) <-> 5-amino-2-oxopentanoic acid + D-Amino acid + proton | cytoplasm | - | IR196_RS18875 | -
ORNR: Ornithine racemase | Ornithine <-> D-ornithinium(1+) | cytoplasm | - | Q7K_RS0109040 or Q7K_RS0108980 | -